Lysine degradation - Aquabacterium olei
KEGG pathway aon00310
Organism: Aquabacterium olei (Prokaryotes > Bacteria > Betaproteobacteria > Aquabacterium)
Genes are placed on KEGG's reference pathway by orthology. The organism may not use every step.
Class: Metabolism > Amino acid metabolism

Reactions:
5-Oxopentanoate <=> Glutarate. 5-Oxopentanoate + NAD+ + H2O <=> Glutarate + NADH + H+ (R02401, EC 1.2.1.20). Catalysed by succinate-semialdehyde dehydrogenase / glutarate-semialdehyde dehydrogenase: DEH84_16535, DEH84_18565, DEH84_05945.
Glutaryl-CoA => Crotonoyl-CoA. Glutaryl-CoA + Electron-transferring flavoprotein <=> Crotonoyl-CoA + Reduced electron-transferring flavoprotein + CO2 (R02488, EC 1.3.8.6). Catalysed by glutaryl-CoA dehydrogenase: DEH84_15650, DEH84_15710.
Crotonoyl-CoA => (S)-3-Hydroxybutanoyl-CoA. (S)-3-Hydroxybutanoyl-CoA <=> Crotonoyl-CoA + H2O (R03026, EC 4.2.1.17). Catalysed by enoyl-CoA hydratase: DEH84_14475; 3-hydroxyacyl-CoA dehydrogenase / enoyl-CoA hydratase / 3-hydroxybutyryl-CoA epimerase: DEH84_16665.
(S)-3-Hydroxybutanoyl-CoA <=> Acetoacetyl-CoA. (S)-3-Hydroxybutanoyl-CoA + NAD+ <=> Acetoacetyl-CoA + NADH + H+ (R01975, EC 1.1.1.35). Catalysed by 3-hydroxyacyl-CoA dehydrogenase / enoyl-CoA hydratase / 3-hydroxybutyryl-CoA epimerase: DEH84_16665.
Acetoacetyl-CoA => Acetyl-CoA. 2 Acetyl-CoA <=> CoA + Acetoacetyl-CoA (R00238, EC 2.3.1.9). Catalysed by acetyl-CoA C-acetyltransferase: DEH84_12005, DEH84_16670, DEH84_09305, DEH84_02145, DEH84_02235, DEH84_15695, DEH84_11610.
[Dihydrolipoyllysine-residue succinyltransferase] S-glutaryldihydrolipoyllysine => Glutaryl-CoA. Glutaryl-CoA + Enzyme N6-(dihydrolipoyl)lysine <=> CoA + [Dihydrolipoyllysine-residue succinyltransferase] S-glutaryldihydrolipoyllysine (R02571, EC 2.3.1.61). Catalysed by 2-oxoglutarate dehydrogenase E2 component (dihydrolipoamide succinyltransferase): DEH84_08940.
Enzyme N6-(dihydrolipoyl)lysine => Enzyme N6-(lipoyl)lysine. Enzyme N6-(dihydrolipoyl)lysine + NAD+ <=> Enzyme N6-(lipoyl)lysine + NADH + H+ (R07618, EC 1.8.1.4). Catalysed by dihydrolipoyl dehydrogenase: lpdA (DEH84_08945), lpdA (DEH84_09070).
4-Trimethylammoniobutanal => 4-Trimethylammoniobutanoate. 4-Trimethylammoniobutanal + NAD+ + H2O <=> 4-Trimethylammoniobutanoate + NADH + H+ (R03283, EC 1.2.1.3). Catalysed by aldehyde dehydrogenase (NAD+): DEH84_04290.
